Organism: Acinetobacter junii SH205
Category: Metabolite Pathway / Metabolic
Propagated by homology from SMP0000809

Reactions among these elements
1. Adenosine triphosphate + Citrulline + L-Aspartic acid => Adenosine monophosphate + Pyrophosphate + Argininosuccinic acid; catalyst: Argininosuccinate synthase, argininosuccinate synthase
2. 2 Argininosuccinic acid => Fumaric acid + L-Arginine; catalyst: Argininosuccinate lyase, argininosuccinate lyase
3. L-Aspartic acid => Fumaric acid + Ammonia; catalyst: aspartate ammonia-lyase
4. L-Aspartic acid => N-carbamoyl-L-aspartate; catalyst: aspartate carbamoyltransferase

Proteins
Argininosuccinate synthase; succinate dehydrogenase; Aspartate ammonia-lyase; Argininosuccinate lyase; Aminotransferase; Aminopeptidase N; Fumarate hydratase class II

Genes in the diagram
argG, sdhA, aspA, prfB, uvrB, argH, HMPREF0026_01637, pyrB, HMPREF0026_02919, pepN, fumC

Compounds and other labels in the diagram
Adenosine monophosphate; Adenosine triphosphate; Adenylsuccinic acid; Ammonia; Argininosuccinic acid; Citrulline; Fumaric acid; Guanosine diphosphate; Guanosine triphosphate; Hydrogen peroxide; Inosinic acid; L-Arginine; L-Asparagine; L-Aspartic acid; L-Glutamic acid; L-Glutamine; N-carbamoyl-L-aspartate; NAD; Oxalacetic acid; Oxoglutaric acid; Oxygen; Peptide; Phosphate; Protein; Pyrophosphate; Water

Summary
Aspartate is synthesized from and broken down to oxaloacetate, a TCA cycle intermediate, via a reversible transamination reaction with glutamate. This reaction is catalyzed by the aminotransferase AspC or TyrB. Aspartate is a component of proteins and is involved in many biosyntheses pathways like NAD biosynthesis and beta-alanine metabolism. Aspartate can also be synthesized from fumaric acid through an aspartate ammonia lyase. Aspartate also participates in the synthesis of L-asparagine through two different methods, either through aspartate ammonia ligase or asparagine synthetase B. Aspartate is also a precursor of fumaric acid. Again it has two possible ways of synthesizing it. First set of reactions follows an adenylo succinate synthetase that yields adenylsuccinic acid and then adenylosuccinate lyase in turns leads to fumaric acid. The second way is through argininosuccinate synthase that yields argininosuccinic acid and then argininosuccinate lyase in turns leads to fumaric acid.

Pathway: Aspartate Metabolism (SMP0385943)